Lipoprotein biosynthesis (signal peptide cleavage) in Lactobacillus acetotolerans

Class: Protein modification. Proteins placed by automatic annotation (unreviewed entries).

Other members. Genes: lspA (LBAT_0890, A0A0D6A3M6)
